A KEGG organism pathway
Organism: Desulfovibrio piger (Prokaryotes > Bacteria > Thermodesulfobacteriota > Desulfovibrio)
Derived from the reference map by orthology, which does not show that the pathway is active here.
Only part of this genome's gene assignments is listed here.

## Interactions and regulation (reference wiring, genes placed by orthology)
- Key: -> activation, -| inhibition, => induced expression, =| repressed expression, --- binding, -+- dissociation, ..> indirect effect, -/- lost interaction, ... state change.
- beta-Lactam antibiotics -| the complex of DESPIGER_1599 [acrA] + DESPIGER_1597 [oprM]

## Genes
- DESPIGER_1599: RND efflux system, membrane fusion protein CmeA [K03585]
- DESPIGER_1597: RND efflux system, outer membrane lipoprotein CmeC [K18139]

The pathway described above: beta-Lactam resistance - Desulfovibrio piger
KEGG pathway dpg01501
Class: Human Diseases > Drug resistance: antimicrobial
